Pyridoxine 5'-phosphate biosynthesis in Paracidovorax valerianellae

Class: Cofactor biosynthesis. Proteins placed by automatic annotation (unreviewed entries).

Sub-pathway: pyridoxine 5'-phosphate from D-erythrose 4-phosphate
Step 3 of 5: phosphoserine transaminase (EC 2.6.1.52). Genes: serC (SAMN05192589_101309, A0A1G6J3U0)
  4-(phosphooxy)-L-threonine + 2-oxoglutarate = (R)-3-hydroxy-2-oxo-4-phosphooxybutanoate + L-glutamate [RHEA:16573]
  O-phospho-L-serine + 2-oxoglutarate = 3-phosphooxypyruvate + L-glutamate [RHEA:14329]
Step 4 of 5: 4-hydroxythreonine-4-phosphate dehydrogenase (EC 1.1.1.262). Genes: pdxA (SAMN05192589_103150, A0A1G6P7Q0)
  4-(phosphooxy)-L-threonine + NAD(+) = 3-amino-2-oxopropyl phosphate + CO2 + NADH [RHEA:32275]
Step 5 of 5: pyridoxine 5'-phosphate synthase (EC 2.6.99.2). Genes: pdxJ (SAMN05192589_10762, A0A1G6VLZ0)
  3-amino-2-oxopropyl phosphate + 1-deoxy-D-xylulose 5-phosphate = pyridoxine 5'-phosphate + phosphate + 2 H2O + H(+) [RHEA:15265]
